Organism: Eragrostis curvula
Source: MapMan bin assignment (PLAZA 5.0)

Ion-chelate reductase (1):
EJB05_37734

MapMan bin: Nutrient uptake > metal homeostasis > reduction-based strategy uptake
Identifier: 25.4.1
Parent bin: Nutrient uptake > metal homeostasis
Child terms with annotated genes: Nutrient uptake > metal homeostasis > reduction-based strategy uptake > metal ion-chelate reductase (FRO) (1)
